Organism: Brenneria roseae subsp. americana. Proteins placed by automatic annotation (unreviewed entries).

Sub-pathway: 5-aminolevulinate from L-glutamyl-tRNA(Glu)
Step 1 of 2: glutamyl-tRNA reductase (EC 1.2.1.70). Genes: hemA (B4923_09330, A0A2U1TTJ4)
  (S)-4-amino-5-oxopentanoate + tRNA(Glu) + NADP(+) = L-glutamyl-tRNA(Glu) + NADPH + H(+) [RHEA:12344]
Step 2 of 2: glutamate-1-semialdehyde 2,1-aminomutase (EC 5.4.3.8). Genes: hemL (B4923_18450, A0A2U1TKE0)
  (S)-4-amino-5-oxopentanoate = 5-aminolevulinate [RHEA:14265]

Sub-pathway: coproporphyrinogen-III from 5-aminolevulinate
Step 1 of 4: porphobilinogen synthase (EC 4.2.1.24). Genes: B4923_10245 (A0A2U1TS80)
  2 5-aminolevulinate = porphobilinogen + 2 H2O + H(+) [RHEA:24064]
Step 2 of 4: hydroxymethylbilane synthase (EC 2.5.1.61). Genes: hemC (B4923_13180, A0A2U1TQV8)
  4 porphobilinogen + H2O = hydroxymethylbilane + 4 NH4(+) [RHEA:13185]
Step 3 of 4: uroporphyrinogen-III synthase (EC 4.2.1.75). Genes: B4923_13185 (A0A2U1TQU0)
  hydroxymethylbilane = uroporphyrinogen III + H2O [RHEA:18965]
Step 4 of 4: uroporphyrinogen decarboxylase (EC 4.1.1.37). Genes: hemE (B4923_19815, A0A2U1TJ73)
  uroporphyrinogen III + 4 H(+) = coproporphyrinogen III + 4 CO2 [RHEA:19865]

Sub-pathway: protoporphyrinogen-IX from coproporphyrinogen-III (AdoMet route)
Step 1 of 1: coproporphyrinogen dehydrogenase (EC 1.3.98.3). Genes: hemN (B4923_14960, A0A2U1TN34)
  coproporphyrinogen III + 2 S-adenosyl-L-methionine = protoporphyrinogen IX + 2 5'-deoxyadenosine + 2 L-methionine + 2 CO2 [RHEA:15425]

Sub-pathway: protoporphyrinogen-IX from coproporphyrinogen-III (O2 route)
Step 1 of 1: coproporphyrinogen oxidase (EC 1.3.3.3). Genes: hemF (B4923_11585, A0A2U1TRC2)
  coproporphyrinogen III + O2 + 2 H(+) = protoporphyrinogen IX + 2 CO2 + 2 H2O [RHEA:18257]

Sub-pathway: protoporphyrin-IX from protoporphyrinogen-IX
Step 1 of 1: protoporphyrinogen IX dehydrogenase (quinone) (EC 1.3.5.3). Genes: hemG (B4923_10200, A0A2U1TS23)
  protoporphyrinogen IX + 3 a quinone = protoporphyrin IX + 3 a quinol [RHEA:65032]
  protoporphyrinogen IX + 3 a menaquinone = protoporphyrin IX + 3 a menaquinol [RHEA:27409]
  protoporphyrinogen IX + 3 a ubiquinone = protoporphyrin IX + 3 a ubiquinol [RHEA:63936]

Pathway: protoporphyrin-IX biosynthesis (porphyrin-containing compound metabolism) in Brenneria roseae subsp. americana.
